# Vesicle trafficking > Golgi-ER retrograde trafficking > vesicle tethering > COG tethering complex > component COG3

Organism: Populus trichocarpa
Source: MapMan bin assignment (PLAZA 5.0)

Genes assigned to this bin (1):
- LOC7489406 (conserved oligomeric Golgi complex subunit 3)

Identifier: 22.2.3.1.3
Parent bin: Vesicle trafficking > Golgi-ER retrograde trafficking > vesicle tethering > COG tethering complex
